# Protein modification > phosphorylation > protein serine/threonine phosphatase superfamily > PPM/PP2C Mn/Mg-dependent phosphatase families > clade F phosphatase

Organism: Capsicum annuum
Source: MapMan bin assignment (PLAZA 5.0)

Genes assigned to this bin (8):
CAN.G108.39 CAN.G162.42 CAN.G193.37 CAN.G209.26 CAN.G219.40 CAN.G523.63 CAN.G566.53 CAN.G657.9

Identifier: 18.4.25.2.6
Parent bin: Protein modification > phosphorylation > protein serine/threonine phosphatase superfamily > PPM/PP2C Mn/Mg-dependent phosphatase families
